IMP biosynthesis via de novo pathway in Allopontixanthobacter confluentis

Class: Purine metabolism. Proteins placed by automatic annotation (unreviewed entries).

Sub-pathway: IMP from 5-formamido-1-(5-phospho-D-ribosyl)imidazole-4-carboxamide
Step 1 of 1: IMP cyclohydrolase (EC 3.5.4.10); phosphoribosylaminoimidazolecarboxamide formyltransferase (EC 2.1.2.3). Genes: purH (GRI44_11165, A0A6L7GK91)
  IMP + H2O = 5-formamido-1-(5-phospho-D-ribosyl)imidazole-4-carboxamide [RHEA:18445]
  (6R)-10-formyltetrahydrofolate + 5-amino-1-(5-phospho-beta-D-ribosyl)imidazole-4-carboxamide = 5-formamido-1-(5-phospho-D-ribosyl)imidazole-4-carboxamide + (6S)-5,6,7,8-tetrahydrofolate [RHEA:22192]

Sub-pathway: N(1)-(5-phospho-D-ribosyl)glycinamide from 5-phospho-alpha-D-ribose 1-diphosphate
Step 1 of 2: amidophosphoribosyltransferase (EC 2.4.2.14). Genes: purF (GRI44_05920, A0A6L7GFP5)
  5-phospho-beta-D-ribosylamine + L-glutamate + diphosphate = 5-phospho-alpha-D-ribose 1-diphosphate + L-glutamine + H2O [RHEA:14905]
Step 2 of 2: phosphoribosylamine--glycine ligase (EC 6.3.4.13). Genes: purD (GRI44_10995, A0A6L7GID3)
  5-phospho-beta-D-ribosylamine + glycine + ATP = N(1)-(5-phospho-beta-D-ribosyl)glycinamide + ADP + phosphate + H(+) [RHEA:17453]

Sub-pathway: N(2)-formyl-N(1)-(5-phospho-D-ribosyl)glycinamide from N(1)-(5-phospho-D-ribosyl)glycinamide (10-formyl THF route)
Step 1 of 1: phosphoribosylglycinamide formyltransferase 1 (EC 2.1.2.2). Genes: purN (GRI44_07570, A0A6L7GFE8)
  N(1)-(5-phospho-beta-D-ribosyl)glycinamide + (6R)-10-formyltetrahydrofolate = N(2)-formyl-N(1)-(5-phospho-beta-D-ribosyl)glycinamide + (6S)-5,6,7,8-tetrahydrofolate + H(+) [RHEA:15053]

Sub-pathway: 5-amino-1-(5-phospho-D-ribosyl)imidazole from N(2)-formyl-N(1)-(5-phospho-D-ribosyl)glycinamide
Step 1 of 2: phosphoribosylformylglycinamidine synthase (EC 6.3.5.3). Genes: purS (GRI44_02705, A0A6L7GEM5), purL (GRI44_04385, A0A6L7GFF7)
  N(2)-formyl-N(1)-(5-phospho-beta-D-ribosyl)glycinamide + L-glutamine + ATP + H2O = 2-formamido-N(1)-(5-O-phospho-beta-D-ribosyl)acetamidine + L-glutamate + ADP + phosphate + H(+) [RHEA:17129]
Step 1 of 2: phosphoribosylformylglycinamidine synthase (EC 6.3.5.3); glutaminase (EC 3.5.1.2). Genes: purQ (GRI44_02700, A0A6L7GCH0)
  N(2)-formyl-N(1)-(5-phospho-beta-D-ribosyl)glycinamide + L-glutamine + ATP + H2O = 2-formamido-N(1)-(5-O-phospho-beta-D-ribosyl)acetamidine + L-glutamate + ADP + phosphate + H(+) [RHEA:17129]
  L-glutamine + H2O = L-glutamate + NH4(+) [RHEA:15889]
Step 2 of 2: phosphoribosylformylglycinamidine cyclo-ligase (EC 6.3.3.1). Genes: purM (GRI44_07565, A0A6L7GGJ7)
  2-formamido-N(1)-(5-O-phospho-beta-D-ribosyl)acetamidine + ATP = 5-amino-1-(5-phospho-beta-D-ribosyl)imidazole + ADP + phosphate + H(+) [RHEA:23032]

Sub-pathway: 5-amino-1-(5-phospho-D-ribosyl)imidazole-4-carboxylate from 5-amino-1-(5-phospho-D-ribosyl)imidazole (N5-CAIR route)
Step 1 of 2: 5-(carboxyamino)imidazole ribonucleotide synthase (EC 6.3.4.18). Genes: purK (GRI44_10160, A0A6L7GHR3)
  5-amino-1-(5-phospho-beta-D-ribosyl)imidazole + hydrogencarbonate + ATP = 5-carboxyamino-1-(5-phospho-D-ribosyl)imidazole + ADP + phosphate + 2 H(+) [RHEA:19317]
Step 2 of 2: 5-(carboxyamino)imidazole ribonucleotide mutase (EC 5.4.99.18). Genes: purE (GRI44_10155, A0A6L7GGQ8)
  5-carboxyamino-1-(5-phospho-D-ribosyl)imidazole + H(+) = 5-amino-1-(5-phospho-D-ribosyl)imidazole-4-carboxylate [RHEA:13193]

Sub-pathway: 5-amino-1-(5-phospho-D-ribosyl)imidazole-4-carboxamide from 5-amino-1-(5-phospho-D-ribosyl)imidazole-4-carboxylate
Step 1 of 2: phosphoribosylaminoimidazolesuccinocarboxamide synthase (EC 6.3.2.6). Genes: purC (GRI44_02720, A0A6L7GCN2)
  5-amino-1-(5-phospho-D-ribosyl)imidazole-4-carboxylate + L-aspartate + ATP = (2S)-2-[5-amino-1-(5-phospho-beta-D-ribosyl)imidazole-4-carboxamido]succinate + ADP + phosphate + 2 H(+) [RHEA:22628]
Step 2 of 2: adenylosuccinate lyase (EC 4.3.2.2). Genes: GRI44_06370 (A0A6L7GGD3)
  N(6)-(1,2-dicarboxyethyl)-AMP = fumarate + AMP [RHEA:16853]
  (2S)-2-[5-amino-1-(5-phospho-beta-D-ribosyl)imidazole-4-carboxamido]succinate = 5-amino-1-(5-phospho-beta-D-ribosyl)imidazole-4-carboxamide + fumarate [RHEA:23920]
